altered carbohydrate metabolic pathway
Canis lupus familiaris, Rat Genome Database Pathway Ontology annotations

Those pathways of carbohydrate metabolism that deviate from what their normal course should be. Aberrant carbohydrate metabolic pathways, alone or in combination with other pathways, underlie various diseases.

Identifier: PW:0000305
Parent terms: is a carbohydrate metabolic pathway; is a altered metabolic pathway
Child terms with annotated genes: altered galactose metabolic pathway (1)
Evidence codes: ISO sequence orthology

Genes annotated directly (1):
- HK2 (hexokinase 2): ISO PMID:7948023

Further genes annotated to more specific terms (1):
- G6PC1 (glucose-6-phosphatase catalytic subunit 1)
